A KEGG organism pathway
Organism: Terrisporobacter vanillatitrophus (Prokaryotes > Bacteria > Clostridia > Terrisporobacter)
Genes are placed on KEGG's reference pathway by orthology. The organism may not use every step.
Only part of this genome's gene assignments is listed here.

Reaction sequence 1
1) L-Aspartate => Iminoaspartate. L-Aspartate + Oxygen <=> Iminoaspartate + Hydrogen peroxide (R00481, EC 1.4.3.16). Catalysed by L-aspartate oxidase: nadB (TVTCOM_06580).
2) Iminoaspartate => Quinolinate. Quinolinate + 2 H2O + Orthophosphate <=> Iminoaspartate + Glycerone phosphate (R04292, EC 2.5.1.72). Catalysed by quinolinate synthase: nadA (TVTCOM_06590).
3) Quinolinate => Nicotinate D-ribonucleotide. Nicotinate D-ribonucleotide + Diphosphate + CO2 <=> Quinolinate + 5-Phospho-alpha-D-ribose 1-diphosphate (R03348, EC 2.4.2.19). Catalysed by nicotinate-nucleotide pyrophosphorylase (carboxylating): nadC (TVTCOM_06570).
4) Nicotinate D-ribonucleotide <=> Deamino-NAD+. ATP + Nicotinate D-ribonucleotide <=> Diphosphate + Deamino-NAD+ (R03005, EC 2.7.7.18). Catalysed by nicotinate-nucleotide adenylyltransferase: nadD (TVTCOM_32010).
5) Deamino-NAD+ => NAD+. ATP + Deamino-NAD+ + Ammonia <=> AMP + Diphosphate + NAD+ (R00189, EC 6.3.1.5). Catalysed by NAD+ synthase: nadE (TVTCOM_35660).

Further reactions
* Nicotinate D-ribonucleotide <=> Nicotinate. Nicotinate D-ribonucleotide + Diphosphate + ADP + Orthophosphate <=> Nicotinate + 5-Phospho-alpha-D-ribose 1-diphosphate + ATP + H2O + H+ (R01724, EC 6.3.4.21). Catalysed by nicotinate phosphoribosyltransferase: pncB (TVTCOM_01790).
* Nicotinate D-ribonucleotide => Nicotinate D-ribonucleoside. Nicotinate D-ribonucleotide + H2O <=> Nicotinate D-ribonucleoside + Orthophosphate (R03346, EC 3.1.3.5). Catalysed by 5'/3'-nucleotidase: surE (TVTCOM_12610).
* Nicotinate D-ribonucleoside <=> Nicotinate. Nicotinate D-ribonucleoside + Orthophosphate <=> Nicotinate + alpha-D-Ribose 1-phosphate + H+ (R02295, EC 2.4.2.1). Catalysed by purine-nucleoside phosphorylase: punA (TVTCOM_11820); purine-nucleoside phosphorylase: deoD (TVTCOM_20860).
* Nicotinamide D-ribonucleotide <=> NAD+. ATP + Nicotinamide D-ribonucleotide <=> Diphosphate + NAD+ (R00137, EC 2.7.7.18). Catalysed by nicotinate-nucleotide adenylyltransferase: nadD.
* NAD+ => NADP+. ATP + NAD+ <=> ADP + NADP+ (R00104, EC 2.7.1.23). Catalysed by NAD+ kinase: nadK1_1 (TVTCOM_08700), nadK1_2 (TVTCOM_34100).
* NAD+ => Nicotinamide. NAD+ + Histone N6-acetyl-L-lysine + H2O <=> Nicotinamide + Histone-L-lysine + O-Acetyl-ADP-ribose + H+ (R10633, EC 2.3.1.286). Catalysed by NAD-dependent protein deacetylase/lipoamidase: cobB (TVTCOM_27190).
* NAD+ => Nicotinamide. NAD+ + Protein N6-acetyl-L-lysine + H2O <=> Nicotinamide + Protein lysine + O-Acetyl-ADP-ribose + H+ (R10634, EC 2.3.1.286). Catalysed by NAD-dependent protein deacetylase/lipoamidase: cobB.
* Nicotinamide D-ribonucleotide => Nicotinamide-beta-riboside. Nicotinamide D-ribonucleotide + H2O <=> Nicotinamide-beta-riboside + Orthophosphate (R02323, EC 3.1.3.5). Catalysed by 5'/3'-nucleotidase: surE.
* Nicotinamide-beta-riboside <=> Nicotinamide. Nicotinamide-beta-riboside + Orthophosphate <=> Nicotinamide + alpha-D-Ribose 1-phosphate (R02294, EC 2.4.2.1). Catalysed by purine-nucleoside phosphorylase: punA; purine-nucleoside phosphorylase: deoD.

The pathway described above: Nicotinate and nicotinamide metabolism - Terrisporobacter vanillatitrophus
KEGG pathway tvt00760
Class: Metabolism > Metabolism of cofactors and vitamins

Modules complete in this genome
* NAD biosynthesis, aspartate => quinolinate => NAD (M00115)
